MapMan bin: Cellular respiration > oxidative phosphorylation > NADH dehydrogenase complex > non-core modules > component NduFS4
Species: Triticum turgidum
Database: MapMan bin assignment (PLAZA 5.0)
Identifier: 2.4.1.4.3
Parent bin: Cellular respiration > oxidative phosphorylation > NADH dehydrogenase complex > non-core modules

Genes assigned to this bin (2):
- TRITD2Av1G067440
- TRITD2Bv1G075930
